A KEGG organism pathway
Organism: Zymomonas mobilis subsp. mobilis CP4 = NRRL B-14023 (Prokaryotes > Bacteria > Alphaproteobacteria > Zymomonas)
Derived from the reference map by orthology, which does not show that the pathway is active here.

Genes
  icd (A265_00726): Isocitrate dehydrogenase [NADP] [K00031; EC 1.1.1.42]
  katA (A265_00392): Catalase [K03781; EC 1.11.1.6]
  sodB (A265_00265): Superoxide dismutase (Fe) [K04564; EC 1.15.1.1]

Name of this pathway: Peroxisome - Zymomonas mobilis subsp. mobilis CP4 = NRRL B-14023
KEGG pathway zmc04146
Class: Cellular Processes > Transport and catabolism
